One subsystem of EMBL GEMs Terasakiella pusilla DSM 6293, a genome-scale metabolic model of Terasakiella pusilla DSM 6293: 4 reactions and 4 genes.
The model file names no subsystems; reactions are grouped by the subsystem or pathway that their identifiers have in BiGG, VMH, KEGG or MetaCyc, so a group may be only a fragment of its pathway.

reaction | equation | compartment | EC | gene rule | PMID
Fatty acid  CoA ligase  hexadecanoate | ATP + CoA + Hexadecanoate (n-C16:0) => AMP + Palmitoyl-CoA (n-C16:0CoA) + Diphosphate | cytosol | 6.2.1.3 | WP_028880372.1 or WP_028880814.1 or WP_038013076.1 or WP_084148894.1 | -
Fatty acid  CoA ligase  hexadecenoate | ATP + CoA + Hexadecenoate (n-C16:1) => AMP + Hexadecenoyl-CoA (n-C16:1CoA) + Diphosphate | cytosol | - | WP_028880814.1 or WP_038013076.1 | -
Fatty acid  CoA ligase  octadecenoate | ATP + CoA + Octadecenoate (n-C18:1) => AMP + Octadecenoyl-CoA (n-C18:1CoA) + Diphosphate | cytosol | - | WP_028880814.1 or WP_038013076.1 | -
Fatty-acid--CoA ligase (octanoate) | ATP + CoA + Octanoate (n-C8:0) => AMP + Octanoyl-CoA (n-C8:0CoA) + Diphosphate | cytosol | 6.2.1.3 | WP_084148894.1 | -

Subsystem: Fatty acid activation